Pathway: D-Amino acid metabolism - Frigoriglobus tundricola
KEGG pathway ftj00470
Organism: Frigoriglobus tundricola (Prokaryotes > Bacteria > Planctomycetota > Frigoriglobus)
Genes are placed on KEGG's reference pathway by orthology. The organism may not use every step.
Class: Metabolism > Metabolism of other amino acids

[Hydroxyproline degradation, trans-4-hydroxy-L-proline => 2-oxoglutarate (module M00948, partly present)]
1) Hydroxyproline <=> cis-4-Hydroxy-D-proline (R03296, EC 5.1.1.8). Catalysed by 4-hydroxyproline epimerase: FTUN_4738.
2) cis-4-Hydroxy-D-proline => 1-Pyrroline-4-hydroxy-2-carboxylate. cis-4-Hydroxy-D-proline + Acceptor <=> 1-Pyrroline-4-hydroxy-2-carboxylate + Reduced acceptor (R11428, EC 1.5.99.-). Catalysed by D-hydroxyproline dehydrogenase subunit beta: FTUN_2038.
3) 1-Pyrroline-4-hydroxy-2-carboxylate => 2,5-Dioxopentanoate. 1-Pyrroline-4-hydroxy-2-carboxylate + H2O <=> 2,5-Dioxopentanoate + Ammonia (R02280, EC 3.5.4.22). Catalysed by 1-pyrroline-4-hydroxy-2-carboxylate deaminase: FTUN_4739, FTUN_7468.
4) 2,5-Dioxopentanoate => 2-Oxoglutarate. Reaction R00264. No gene is listed for this step.

[Further reactions]
  D-Alanine => D-Alanyl-D-alanine. ATP + 2 D-Alanine <=> ADP + Orthophosphate + D-Alanyl-D-alanine (R01150, EC 6.3.2.4). Catalysed by D-alanine-D-alanine ligase: FTUN_6738, FTUN_0585.
  D-Glutamine => D-Glutamate. D-Glutamine + H2O <=> D-Glutamate + Ammonia (R01579, EC 3.5.1.2). Catalysed by phosphoribosylformylglycinamidine synthase subunit PurQ / glutaminase: FTUN_1012.
  D-Glutamate => 5-Oxo-D-proline. D-Glutamate <=> 5-Oxo-D-proline + H2O (R01583, EC 4.2.1.48). Catalysed by D-glutamate cyclase: FTUN_6987.
  N-Acetyl-D-glutamate <=> N-Acetyl-L-glutamate (R13097, EC 5.1.1.25). Catalysed by L-Ala-D/L-Glu epimerase / N-acetyl-D-glutamate racemase: FTUN_0943.
  D-Phenylalanine => Phenylpyruvate. D-Phenylalanine + H2O + Quinone <=> Phenylpyruvate + Ammonia + Hydroquinone (R01374, EC 1.4.5.1). Catalysed by D-amino-acid dehydrogenase: FTUN_7012.
  LL-2,6-Diaminoheptanedioate <=> meso-2,6-Diaminoheptanedioate (R02735, EC 5.1.1.7). Catalysed by diaminopimelate epimerase: FTUN_1432.
  meso-2,6-Diaminoheptanedioate => L-Lysine. meso-2,6-Diaminoheptanedioate <=> L-Lysine + CO2 (R00451, EC 4.1.1.20). Catalysed by diaminopimelate decarboxylase: FTUN_7751.
